Tricarboxylic acid cycle in Xylaria grammica

Class: Carbohydrate metabolism. Proteins placed by automatic annotation (unreviewed entries).

Sub-pathway: succinate from succinyl-CoA (ligase route)
Step 1 of 1: succinate--CoA ligase (ADP-forming) (EC 6.2.1.5). Genes: EKO27_g5888 (A0A439D4C1)
  succinate + ATP + CoA = succinyl-CoA + ADP + phosphate [RHEA:17661]

Sub-pathway: fumarate from succinate (eukaryal route)
Step 1 of 1: succinate dehydrogenase (EC 1.3.5.1). Genes: EKO27_g6260 (A0A439D386), EKO27_g436 (A0A439DJU0)
  a quinone + succinate = fumarate + a quinol [RHEA:40523]

Not placed at a step:
Other members. Genes: EKO27_g8980 (A0A439CVC8)
